# 29 > 5 > 3 > 1 > 2

Organism: Solanum tuberosum
Source: MapMan bin assignment (Mercator4 v7, UniTato)

Genes assigned to this bin (1):
- Soltu.DM.12G024640

Identifier: 29.5.3.1.2
Parent bin: Plant organogenesis > flower formation > floral transition regulation > florigen activity
